Organism: Jatropha curcas
Source: PlantRegMap
Method: promoter scan with the factor's binding motif, no further support

Genes with the motif in their promoter (1671):
Jcr4S09346.30, Jcr4S08329.60, Jcr4U30350.10, Jcr4S02331.10, Jcr4S01406.50, Jcr4S16470.10, Jcr4S24671.10, Jcr4S28389.40, Jcr4S28606.10, Jcr4S15943.20, Jcr4S09315.30, Jcr4S16845.20, Jcr4S21398.10, Jcr4S09621.20, Jcr4S00114.10, Jcr4S06489.20, Jcr4S01502.20, Jcr4S01724.10, Jcr4S11410.30, Jcr4S27173.10, Jcr4S00052.120, Jcr4S28318.10, Jcr4S03023.20, Jcr4S21033.20, Jcr4S05579.40,
Jcr4S01514.20, Jcr4S16702.40, Jcr4S13849.20, Jcr4S20461.10, Jcr4S00232.50, Jcr4S21303.10, Jcr4S13876.10, Jcr4S07691.20, Jcr4S00603.60, Jcr4S16702.20, Jcr4S15637.20, Jcr4S08193.10, Jcr4S28656.10, Jcr4S03418.40, Jcr4S04254.40, Jcr4S00059.150, Jcr4S27437.20, Jcr4U30814.10, Jcr4S04538.40, Jcr4S00889.30, Jcr4S20802.20, Jcr4S12966.20, Jcr4U34437.10, Jcr4S03009.20, Jcr4S05308.50,
Jcr4S07237.20, Jcr4S00763.20, Jcr4S00665.30, Jcr4U33064.10, Jcr4S13850.10, Jcr4S22485.10, Jcr4S00736.160, Jcr4S04211.30, Jcr4S07942.20, Jcr4S10379.10, Jcr4S09689.40, Jcr4S13905.40, Jcr4S27479.10, Jcr4S16747.20, Jcr4S26844.10, Jcr4S15989.10, Jcr4S25510.10, Jcr4S09388.10, Jcr4S09783.20, Jcr4S07192.10, Jcr4U29674.10, Jcr4S20566.10, Jcr4S02339.60, Jcr4S26864.30, Jcr4S07023.40,
Jcr4S18214.20, Jcr4S08325.40, Jcr4S23582.10, Jcr4S02401.10, Jcr4S09836.10, Jcr4S00240.30, Jcr4S28157.10, Jcr4S02655.50, Jcr4S13113.40, Jcr4S28194.10, Jcr4U31380.10, Jcr4S00988.60, Jcr4S20350.20, Jcr4S21275.30, Jcr4S00852.40, Jcr4S15848.10, Jcr4S04804.40, Jcr4S16996.10, Jcr4S03381.10, Jcr4S01627.10, Jcr4S00155.80, Jcr4S03136.10, Jcr4S07487.20, Jcr4U29273.20, Jcr4S09401.40,
Jcr4U29118.10, Jcr4S11461.30, Jcr4S09352.60, Jcr4S28628.20, Jcr4S00455.60, Jcr4S04965.20, Jcr4S20636.30, Jcr4S00337.20, Jcr4S25603.20, Jcr4S25797.20, Jcr4U32070.10, Jcr4U31025.30, Jcr4S02471.10, Jcr4U29807.10, Jcr4S01519.50, Jcr4S24605.10, Jcr4S23732.10, Jcr4S11828.10, Jcr4S16042.20, Jcr4S20187.10, Jcr4S26789.10, Jcr4S02384.20, Jcr4S00306.100, Jcr4S13806.30, Jcr4S03512.10,
Jcr4S16405.10, Jcr4U29689.10, Jcr4S21352.10, Jcr4S21566.10, Jcr4S16601.40, Jcr4U33657.10, Jcr4S15944.10, Jcr4U29401.20, Jcr4S18581.10, Jcr4U31916.20, Jcr4S10403.20, Jcr4S13695.20, Jcr4U28921.10, Jcr4S04215.50, Jcr4S28186.10, Jcr4S00397.50, Jcr4S05246.20, Jcr4S04944.20, Jcr4U31623.20, Jcr4S13283.10, Jcr4S25400.10, Jcr4S01391.10, Jcr4S11239.20, Jcr4S06790.40, Jcr4S05442.40,
Jcr4S15993.20, Jcr4S11516.20, Jcr4U32905.10, Jcr4S23958.10, Jcr4S11980.10, Jcr4S06646.10, Jcr4S26726.10, Jcr4S06125.20, Jcr4U34933.10, Jcr4S16113.20, Jcr4S03255.40, Jcr4S08755.10, Jcr4S10926.30, Jcr4S10652.20, Jcr4S05180.10, Jcr4S24965.10, Jcr4S23054.10, Jcr4S08351.10, Jcr4S04230.40, Jcr4S27273.10, Jcr4S04362.10, Jcr4S02737.10, Jcr4U32638.10, Jcr4S04901.30, Jcr4S27862.30,
Jcr4S13113.30, Jcr4S09815.30, Jcr4S00459.30, Jcr4S00099.30, Jcr4S28183.10, Jcr4S00409.80, Jcr4S21053.10, Jcr4U31082.40, Jcr4S01324.60, Jcr4S15093.10, Jcr4U29487.10, Jcr4S16728.10, Jcr4U31343.10, Jcr4S20052.10, Jcr4U30482.10, Jcr4S11005.10, Jcr4S10896.10, Jcr4S17897.10, Jcr4U31317.10, Jcr4S02510.10, Jcr4S19766.10, Jcr4S00975.70, Jcr4S15866.20, Jcr4S06238.10, Jcr4S20089.10,
Jcr4S00074.170, Jcr4S19423.10, Jcr4S07095.10, Jcr4U28892.20, Jcr4S26168.10, Jcr4S18860.10, Jcr4S00366.40, Jcr4S14296.20, Jcr4S00907.20, Jcr4S15827.30, Jcr4S13194.40, Jcr4S04181.30, Jcr4S26706.10, Jcr4U29548.20, Jcr4S12105.10, Jcr4S17014.20, Jcr4S04053.20, Jcr4U31073.20, Jcr4S23781.10, Jcr4U28956.10, Jcr4S12070.10, Jcr4S20253.30, Jcr4U33832.10, Jcr4S09631.30, Jcr4S00937.130,
Jcr4U30220.10, Jcr4S04649.10, Jcr4S05082.40, Jcr4S11461.10, Jcr4S25758.20, Jcr4S02734.30, Jcr4S13764.20, Jcr4S28398.20, Jcr4S25586.10, Jcr4S27917.20, Jcr4U33082.10, Jcr4S07039.30, Jcr4S13140.30, Jcr4U31678.20, Jcr4S21375.10, Jcr4S05600.30, Jcr4S26974.30, Jcr4S09756.30, Jcr4S08370.10, Jcr4S16892.30, Jcr4S15889.20, Jcr4S00100.140, Jcr4S15036.10, Jcr4S20296.10, Jcr4U29179.30,
Jcr4S28314.20, Jcr4S16747.40, Jcr4S09705.30, Jcr4S12974.10, Jcr4S20363.10, Jcr4S11091.40, Jcr4S00288.90, Jcr4S13590.10, Jcr4S03908.20, Jcr4S07999.20, Jcr4S08370.20, Jcr4U33553.10, Jcr4S01943.10, Jcr4S03043.20, Jcr4S23559.10, Jcr4S13806.40, Jcr4S00729.70, Jcr4S00524.10, Jcr4S16863.20, Jcr4S00378.10, Jcr4S03847.40, Jcr4S24720.10, Jcr4S23824.10, Jcr4S20635.20, Jcr4S27996.10,
Jcr4U28853.30, Jcr4S16617.10, Jcr4S09836.20, Jcr4S01643.60, Jcr4S12323.10, Jcr4S02592.50, Jcr4S07137.40, Jcr4S24320.10, Jcr4U34072.10, Jcr4S02542.10, Jcr4S01862.20, Jcr4S26805.30, Jcr4U32912.10, Jcr4S14310.20, Jcr4S26617.20, Jcr4S03879.10, Jcr4S00090.90, Jcr4S20120.30, Jcr4S09709.30, Jcr4S16922.10, Jcr4S10489.10, Jcr4S00421.40, Jcr4U28903.10, Jcr4S15325.10, Jcr4S07216.50,
Jcr4S24865.10, Jcr4S05300.10, Jcr4S13581.30, Jcr4S00093.120, Jcr4S09198.50, Jcr4S28018.10, Jcr4S02838.20, Jcr4S00655.90, Jcr4S13870.10, Jcr4U31025.10, Jcr4S16482.20, Jcr4S01236.50, Jcr4S00367.80, Jcr4S01954.40, Jcr4S20263.20, Jcr4S16959.10, Jcr4S00060.60, Jcr4S03748.90, Jcr4S25928.10, Jcr4S00725.60, Jcr4S20450.10, Jcr4S21168.40, Jcr4S26106.20, Jcr4U34595.10, Jcr4S04413.30,
Jcr4S09734.20, Jcr4U33047.20, Jcr4S07031.20, Jcr4S08317.10, Jcr4S21450.10, Jcr4S04770.20, Jcr4S07022.10, Jcr4S00449.20, Jcr4S20378.20, Jcr4S07693.20, Jcr4S15920.30, Jcr4S28629.40, Jcr4S28074.10, Jcr4S07999.30, Jcr4S02327.40, Jcr4S16027.30, Jcr4S28592.10, Jcr4S28312.30, Jcr4S04918.40, Jcr4U30358.10, Jcr4S00729.60, Jcr4S19294.10, Jcr4S03864.10, Jcr4S02404.10, Jcr4S16815.10,
Jcr4S21293.10, Jcr4S09504.30, Jcr4S06373.30, Jcr4S20238.10, Jcr4S07273.20, Jcr4S00708.20, Jcr4S17531.10, Jcr4S26913.20, Jcr4S09151.20, Jcr4U34036.10, Jcr4U31890.10, Jcr4S00172.70, Jcr4S16852.40, Jcr4U31811.10, Jcr4S00462.30, Jcr4U30817.10, Jcr4U28843.10, Jcr4S20438.10, Jcr4S16456.10, Jcr4S04344.60, Jcr4U29080.10, Jcr4S20371.10, Jcr4U29865.10, Jcr4S00876.10, Jcr4S27762.10,
Jcr4S00929.60, Jcr4S03467.40, Jcr4U32380.10, Jcr4S13767.30, Jcr4S08355.30, Jcr4S26589.30, Jcr4U29583.10, Jcr4S20607.10, Jcr4S03317.10, Jcr4S14810.20, Jcr4S02951.30, Jcr4S01514.30, Jcr4S00003.250, Jcr4S19526.20, Jcr4U31879.20, Jcr4S03133.10, Jcr4U32241.10, Jcr4S18951.10, Jcr4S13323.30, Jcr4S09442.50, Jcr4S26786.30, Jcr4S04700.10, Jcr4S00004.210, Jcr4S15354.20, Jcr4S19523.10,
Jcr4S01021.10, Jcr4S07063.40, Jcr4S08971.40, Jcr4S09938.10, Jcr4U29320.10, Jcr4S04601.20, Jcr4S05748.30, Jcr4S26136.30, Jcr4S00186.30, Jcr4S09141.10, Jcr4S20280.10, Jcr4U34735.10, Jcr4S13407.20, Jcr4S22220.10, Jcr4S11495.10, Jcr4S08300.10, Jcr4U29934.10, Jcr4S00525.20, Jcr4S20097.10, Jcr4S00092.150, Jcr4S05385.30, Jcr4S11098.10, Jcr4S09330.20, Jcr4U30801.20, Jcr4S21567.10,
Jcr4S03508.10, Jcr4S11458.10, Jcr4S25963.10, Jcr4U31639.10, Jcr4S02346.20, Jcr4S16988.10, Jcr4S06796.10, Jcr4U30116.10, Jcr4S06845.30, Jcr4S27862.20, Jcr4S05675.10, Jcr4S00148.20, Jcr4S02615.40, Jcr4S05618.30, Jcr4S27635.20, Jcr4S01450.10, Jcr4S04358.10, Jcr4S11224.20, Jcr4S11363.20, Jcr4S28299.10, Jcr4S13805.10, Jcr4U29049.10, Jcr4U32373.10, Jcr4S13126.10, Jcr4S01728.20,
Jcr4S13156.20, Jcr4U31252.20, Jcr4U29642.10, Jcr4S03448.30, Jcr4S13569.10, Jcr4S06139.20, Jcr4U32643.10, Jcr4S02765.20, Jcr4S05680.20, Jcr4S20310.20, Jcr4U29028.20, Jcr4S04342.30, Jcr4S27268.10, Jcr4S06566.20, Jcr4S10509.20, Jcr4U30074.10, Jcr4S08283.10, Jcr4S13301.10, Jcr4U29702.10, Jcr4S16734.10, Jcr4S09919.20, Jcr4S07691.10, Jcr4S13467.10, Jcr4U30582.10, Jcr4S06348.50,
Jcr4S26793.10, Jcr4S25953.10, Jcr4S21026.20, Jcr4U33091.10, Jcr4S09818.20, Jcr4S05993.20, Jcr4U31880.10, Jcr4S21095.10, Jcr4S28558.10, Jcr4S19649.20, Jcr4S02687.10, Jcr4S01938.20, Jcr4S26831.10, Jcr4S27146.10, Jcr4U30653.10, Jcr4S09390.30, Jcr4S00184.150, Jcr4S07115.10, Jcr4S27448.10, Jcr4S03526.20, Jcr4S01682.50, Jcr4S00177.110, Jcr4S05576.20, Jcr4S19047.10, Jcr4S09267.10,
Jcr4U30462.10, Jcr4S03416.20, Jcr4S01404.20, Jcr4S08327.30, Jcr4S03748.100, Jcr4U34089.10, Jcr4S04309.30, Jcr4S00655.100, Jcr4S08329.10, Jcr4U30318.30, Jcr4S06315.40, Jcr4S27747.10, Jcr4S03794.20, Jcr4S15842.20, Jcr4U31362.10, Jcr4S26407.20, Jcr4S26237.20, Jcr4S05288.20, Jcr4S10901.20, Jcr4S06249.10, Jcr4S05770.10, Jcr4S01443.20, Jcr4S15905.30, Jcr4S16746.10, Jcr4S04389.40,
Jcr4S00730.80, Jcr4S09621.40, Jcr4S06017.20, Jcr4U30906.10, Jcr4S05762.30, Jcr4S19968.10, Jcr4S21600.40, Jcr4S11620.10, Jcr4S03235.50, Jcr4S00672.50, Jcr4S00190.40, Jcr4U31474.10, Jcr4S11178.20, Jcr4S00964.60, Jcr4U29178.10, Jcr4S09377.10, Jcr4S13058.40, Jcr4S24557.10, Jcr4S16878.20, Jcr4S11783.10, Jcr4S03845.50, Jcr4S03875.20, Jcr4S28574.10, Jcr4S21533.30, Jcr4S09630.30,
Jcr4S01682.20, Jcr4S00891.50, Jcr4S08641.10, Jcr4S15951.20, Jcr4S02612.40, Jcr4S19030.10, Jcr4S00775.40, Jcr4S06900.10, Jcr4S26491.20, Jcr4S25964.30, Jcr4S13218.20, Jcr4S09806.10, Jcr4S01306.30, Jcr4S02966.10, Jcr4S16817.30, Jcr4S16247.30, Jcr4S03957.40, Jcr4S28152.10, Jcr4S00537.20, Jcr4S09352.90, Jcr4S00188.60, Jcr4S24196.10, Jcr4S07989.20, Jcr4S01527.40, Jcr4U36161.10,
Jcr4S12232.10, Jcr4S06308.50, Jcr4S08758.30, Jcr4U29564.10, Jcr4S04135.40, Jcr4S01236.40, Jcr4S20201.10, Jcr4S00036.240, Jcr4S23716.10, Jcr4S02167.10, Jcr4S07862.10, Jcr4S27428.10, Jcr4S00853.10, Jcr4S27949.10, Jcr4S09864.40, Jcr4S20217.20, Jcr4S24722.10, Jcr4U28903.20, Jcr4S06992.10, Jcr4S00809.60, Jcr4S08997.30, Jcr4S16471.40, Jcr4S01702.20, Jcr4U38414.10, Jcr4S26403.30,
Jcr4U28911.30, Jcr4S27117.10, Jcr4S16852.50, Jcr4S02843.10, Jcr4S06333.20, Jcr4S16111.10, Jcr4S28346.10, Jcr4S03750.20, Jcr4U34530.10, Jcr4S00030.220, Jcr4S06315.10, Jcr4S26892.20, Jcr4S00539.50, Jcr4S10476.10, Jcr4S27908.10, Jcr4S06344.20, Jcr4S11162.10, Jcr4S19788.10, Jcr4S13234.20, Jcr4S16560.60, Jcr4S09543.30, Jcr4S16881.30, Jcr4S16052.30, Jcr4S27866.10, Jcr4S00159.30,
Jcr4S00535.90, Jcr4S09593.30, Jcr4U33574.10, Jcr4S03246.40, Jcr4S25960.10, Jcr4U37565.10, Jcr4S10529.40, Jcr4S03847.10, Jcr4S00161.120, Jcr4S00159.60, Jcr4U30866.10, Jcr4S09770.40, Jcr4U31135.10, Jcr4S11196.20, Jcr4S21018.10, Jcr4S08229.20, Jcr4S27626.10, Jcr4S19872.10, Jcr4S13557.10, Jcr4S09401.30, Jcr4S07120.30, Jcr4S07122.10, Jcr4S01131.30, Jcr4S16313.10, Jcr4S09290.10,
Jcr4S09414.10, Jcr4S13186.20, Jcr4S24642.10, Jcr4S15943.30, Jcr4S20773.10, Jcr4S12756.10, Jcr4S15488.10, Jcr4S11649.10, Jcr4S17107.10, Jcr4U30717.10, Jcr4S12828.10, Jcr4S27141.30, Jcr4S14938.10, Jcr4S01319.30, Jcr4S01810.30, Jcr4S05394.20, Jcr4S03584.20, Jcr4S09283.30, Jcr4S09972.10, Jcr4U30675.20, Jcr4S09326.50, Jcr4S09189.10, Jcr4S08166.10, Jcr4S00046.30, Jcr4S00602.60,
Jcr4S02861.10, Jcr4S16404.20, Jcr4S12427.20, Jcr4S28413.10, Jcr4S00629.50, Jcr4S09099.10, Jcr4S03430.10, Jcr4U34714.20, Jcr4U30589.10, Jcr4S01529.20, Jcr4S15092.20, Jcr4U33856.10, Jcr4S04860.20, Jcr4S00037.110, Jcr4S00521.30, Jcr4S00073.60, Jcr4U29628.10, Jcr4S13639.10, Jcr4S07264.40, Jcr4S06994.30, Jcr4S05617.10, Jcr4S01745.30, Jcr4S02498.40, Jcr4U38919.10, Jcr4S16675.20,
Jcr4U29177.10, Jcr4S19383.10, Jcr4S10178.20, Jcr4S09201.10, Jcr4U28974.30, Jcr4S16981.40, Jcr4U30916.20, Jcr4S07567.10, Jcr4S03910.50, Jcr4S28523.10, Jcr4S12360.20, Jcr4U30601.10, Jcr4U29883.20, Jcr4S01026.30, Jcr4U33333.10, Jcr4S09873.10, Jcr4S02826.40, Jcr4S26598.10, Jcr4S08000.20, Jcr4S04587.10, Jcr4S01880.90, Jcr4S10931.20, Jcr4S02539.10, Jcr4S13172.40, Jcr4S06806.10,
Jcr4S13643.30, Jcr4U29710.10, Jcr4S11577.20, Jcr4U31186.20, Jcr4S24695.10, Jcr4S02501.70, Jcr4S19812.10, Jcr4S16763.10, Jcr4S26407.30, Jcr4S25745.10, Jcr4S05579.50, Jcr4S21288.30, Jcr4S28459.40, Jcr4S07347.60, Jcr4U29753.20, Jcr4S09810.20, Jcr4S07264.20, Jcr4S06923.10, Jcr4U31670.10, Jcr4S21077.10, Jcr4S08966.10, Jcr4S19101.10, Jcr4S09728.50, Jcr4S03927.30, Jcr4S17047.20,
Jcr4U38027.10, Jcr4S03869.20, Jcr4S02672.20, Jcr4S28183.20, Jcr4S15809.30, Jcr4S11478.10, Jcr4U34927.20, Jcr4S03141.30, Jcr4S13768.10, Jcr4U31520.10, Jcr4S08040.20, Jcr4S20803.10, Jcr4S26603.20, Jcr4U31937.10, Jcr4S27193.20, Jcr4S03161.10, Jcr4U29685.20, Jcr4S02166.60, Jcr4S10951.10, Jcr4S04776.10, Jcr4U28881.40, Jcr4S14810.10, Jcr4S07630.20, Jcr4S11012.10, Jcr4S05770.30,
Jcr4S00541.10, Jcr4S25652.20, Jcr4U28760.10, Jcr4S02566.10, Jcr4S27533.10, Jcr4S00367.90, Jcr4S01924.10, Jcr4S17593.10, Jcr4S00119.40, Jcr4S03809.20, Jcr4S04074.20, Jcr4S10949.10, Jcr4S03235.30, Jcr4S20654.20, Jcr4U34133.10, Jcr4S13705.20, Jcr4S02516.30, Jcr4U29096.10, Jcr4S12791.20, Jcr4S27627.10, Jcr4S13830.10, Jcr4S00848.60, Jcr4S00096.150, Jcr4S26805.20, Jcr4S07865.20,
Jcr4S20659.10, Jcr4S05273.10, Jcr4S04450.10, Jcr4S21567.30, Jcr4S00387.180, Jcr4S09352.50, Jcr4S23097.10, Jcr4S25952.20, Jcr4S00907.10, Jcr4S13625.10, Jcr4S08365.30, Jcr4S26080.10, Jcr4S00053.200, Jcr4S13088.50, Jcr4S04324.20, Jcr4S00602.100, Jcr4U29617.10, Jcr4S26922.20, Jcr4S13055.10, Jcr4S06889.10, Jcr4S01322.80, Jcr4S02558.40, Jcr4S03618.20, Jcr4S25398.10, Jcr4S08844.20,
Jcr4S13063.30, Jcr4U29811.10, Jcr4U30830.20, Jcr4S27129.10, Jcr4S12556.10, Jcr4S01105.50, Jcr4S00329.50, Jcr4S06934.40, Jcr4S07263.30, Jcr4S00964.70, Jcr4S13149.20, Jcr4S06045.20, Jcr4U31921.10, Jcr4S06816.30, Jcr4S11336.20, Jcr4S10963.60, Jcr4S03458.30, Jcr4U32667.10, Jcr4S20661.10, Jcr4S27324.30, Jcr4S20028.10, Jcr4S02763.20, Jcr4S05477.10, Jcr4S04547.20, Jcr4S03877.60,
Jcr4U29971.10, Jcr4S10921.20, Jcr4S09864.70, Jcr4S09396.10, Jcr4S09473.20, Jcr4S28400.10, Jcr4S11618.20, Jcr4U29329.10, Jcr4S05525.50, Jcr4S00055.30, Jcr4U35488.10, Jcr4S02034.90, Jcr4U30174.10, Jcr4S00649.80, Jcr4S02883.10, Jcr4U28875.20, Jcr4S06627.20, Jcr4S06985.20, Jcr4S13005.10, Jcr4S06351.10, Jcr4S12864.20, Jcr4S21344.50, Jcr4S04437.20, Jcr4S06254.10, Jcr4S11145.30,
Jcr4S02720.30, Jcr4S07926.10, Jcr4S26697.20, Jcr4S00083.110, Jcr4S28462.20, Jcr4S14805.10, Jcr4U28848.10, Jcr4S20733.10, Jcr4U36538.10, Jcr4S28564.30, Jcr4S27437.10, Jcr4S26468.10, Jcr4S13815.30, Jcr4S06245.20, Jcr4S00344.10, Jcr4S08365.40, Jcr4U29015.30, Jcr4S20588.30, Jcr4S21168.50, Jcr4S08137.20, Jcr4S18549.10, Jcr4S02384.60, Jcr4S08282.40, Jcr4S13170.40, Jcr4S16772.10,
Jcr4S19605.10, Jcr4S03043.30, Jcr4S17019.10, Jcr4S09746.20, Jcr4U29739.10, Jcr4S03932.30, Jcr4S16560.70, Jcr4S21396.10, Jcr4S09658.30, Jcr4S01709.30, Jcr4S08230.30, Jcr4S13248.10, Jcr4S00458.180, Jcr4S05532.60, Jcr4S00484.10, Jcr4S04231.40, Jcr4S20214.10, Jcr4S19632.20, Jcr4S16028.10, Jcr4S13916.30, Jcr4S13048.10, Jcr4S00660.50, Jcr4S00153.70, Jcr4S16055.10, Jcr4S16731.10,
Jcr4S07942.10, Jcr4U29734.10, Jcr4S16426.30, Jcr4S13163.20, Jcr4S04805.10, Jcr4S18921.20, Jcr4U29314.10, Jcr4S06311.20, Jcr4S00377.110, Jcr4S13810.20, Jcr4S01414.80, Jcr4S09118.20, Jcr4U33603.10, Jcr4S09759.10, Jcr4S12966.10, Jcr4U29344.10, Jcr4S24070.40, Jcr4S03444.20, Jcr4U30501.10, Jcr4S03932.40, Jcr4S26850.10, Jcr4S20095.10, Jcr4S13764.50, Jcr4S05089.10, Jcr4S20133.10,
Jcr4S06164.20, Jcr4S04504.20, Jcr4S04413.20, Jcr4S00090.80, Jcr4U32963.20, Jcr4S14196.10, Jcr4S05130.40, Jcr4S03674.20, Jcr4S09833.30, Jcr4U28932.10, Jcr4S13677.10, Jcr4S05273.30, Jcr4S13594.10, Jcr4S12782.10, Jcr4S07024.10, Jcr4S03453.30, Jcr4S21446.10, Jcr4U29620.20, Jcr4S07994.20, Jcr4U30830.30, Jcr4S06971.20, Jcr4S08352.30, Jcr4S01862.80, Jcr4U30000.10, Jcr4S01947.30,
Jcr4S00897.20, Jcr4S16674.20, Jcr4S06147.10, Jcr4S01059.30, Jcr4S02325.40, Jcr4S05826.10, Jcr4S11252.10, Jcr4S11541.10, Jcr4S13693.10, Jcr4S02301.30, Jcr4S07548.10, Jcr4S01319.20, Jcr4S02249.20, Jcr4S13886.20, Jcr4S28469.10, Jcr4S13761.50, Jcr4U34691.10, Jcr4S16585.30, Jcr4S01527.20, Jcr4S11868.10, Jcr4S28097.10, Jcr4S00135.150, Jcr4S13215.40, Jcr4S06478.40, Jcr4U33301.10,
Jcr4S16897.10, Jcr4S11046.10, Jcr4S10609.10, Jcr4S03337.10, Jcr4S20272.20, Jcr4S03343.20, Jcr4S01029.30, Jcr4S03046.30, Jcr4S06051.10, Jcr4S21455.10, Jcr4S11410.20, Jcr4S07887.30, Jcr4S18956.20, Jcr4S20263.30, Jcr4S13112.40, Jcr4S11790.10, Jcr4S16967.20, Jcr4S17027.10, Jcr4U34728.10, Jcr4U29721.10, Jcr4S21589.10, Jcr4S04997.10, Jcr4U38991.10, Jcr4S03971.10, Jcr4S04370.20,
Jcr4S00215.120, Jcr4S14864.30, Jcr4S05591.20, Jcr4S01879.70, Jcr4U35967.10, Jcr4S13215.20, Jcr4S04841.10, Jcr4S01690.60, Jcr4S21519.20, Jcr4S07023.30, Jcr4S00476.40, Jcr4S25362.10, Jcr4S25758.10, Jcr4S10663.20, Jcr4U30262.10, Jcr4S01107.10, Jcr4S02589.10, Jcr4S13694.40, Jcr4U34607.10, Jcr4S05201.10, Jcr4U29249.10, Jcr4S12518.10, Jcr4S16029.10, Jcr4S26845.20, Jcr4U28922.50,
Jcr4S19575.10, Jcr4S18340.10, Jcr4S13767.20, Jcr4U28960.30, Jcr4S13172.50, Jcr4S09855.40, Jcr4U30668.10, Jcr4S03845.40, Jcr4S06436.10, Jcr4S12306.10, Jcr4S10941.20, Jcr4S00094.30, Jcr4S24750.10, Jcr4S06370.40, Jcr4S00098.290, Jcr4S19512.10, Jcr4S26568.20, Jcr4S06183.10, Jcr4S26439.10, Jcr4S03294.10, Jcr4U31923.10, Jcr4S11606.40, Jcr4S01064.30, Jcr4S09777.30, Jcr4S20242.40,
Jcr4S08454.50, Jcr4S14856.20, Jcr4S05902.30, Jcr4S08558.10, Jcr4S20372.10, Jcr4S24799.10, Jcr4S06921.30, Jcr4S27052.10, Jcr4U28951.20, Jcr4S09840.10, Jcr4S04408.60, Jcr4S08281.10, Jcr4U32063.10, Jcr4S26925.10, Jcr4U31970.10, Jcr4S00215.110, Jcr4S00752.60, Jcr4S25007.10, Jcr4U36357.10, Jcr4S01112.40, Jcr4S27979.10, Jcr4S08505.20, Jcr4S09864.10, Jcr4S27364.10, Jcr4S16077.10,
Jcr4S02935.30, Jcr4S11202.20, Jcr4U29433.20, Jcr4S02940.20, Jcr4U28958.10, Jcr4S11172.20, Jcr4S00056.120, Jcr4S23404.10, Jcr4S15836.10, Jcr4S26922.10, Jcr4S18205.10, Jcr4S05956.10, Jcr4S13448.10, Jcr4S11591.30, Jcr4S11192.10, Jcr4S17254.10, Jcr4S08284.10, Jcr4S08648.30, Jcr4S28440.20, Jcr4S28246.10, Jcr4S24556.10, Jcr4S06348.30, Jcr4S03586.30, Jcr4S13152.20, Jcr4S00008.180,
Jcr4S08165.20, Jcr4S04804.50, Jcr4S10424.10, Jcr4S02734.70, Jcr4S00803.20, Jcr4S16615.60, Jcr4S18189.10, Jcr4S26238.10, Jcr4S05316.20, Jcr4S28622.10, Jcr4S01431.120, Jcr4S10391.10, Jcr4S00562.30, Jcr4S19336.20, Jcr4S02765.10, Jcr4S00672.120, Jcr4S01416.50, Jcr4S20201.20, Jcr4S03208.10, Jcr4S20415.20, Jcr4S20400.20, Jcr4U31681.10, Jcr4S04872.30, Jcr4S00077.120, Jcr4U30807.10,
Jcr4S04097.10, Jcr4U31678.30, Jcr4S19185.20, Jcr4U28730.10, Jcr4S16472.10, Jcr4S13687.10, Jcr4S15619.20, Jcr4S28380.10, Jcr4S03701.30, Jcr4S22169.20, Jcr4S00397.100, Jcr4S27328.10, Jcr4S00763.30, Jcr4S21582.20, Jcr4S00688.90, Jcr4S11255.20, Jcr4S18086.10, Jcr4S10244.10, Jcr4S20293.20, Jcr4S15777.10, Jcr4U28886.10, Jcr4S01057.20, Jcr4S09442.40, Jcr4S09826.10, Jcr4S07981.30,
Jcr4S04194.20, Jcr4S05612.30, Jcr4S08781.20, Jcr4U32245.10, Jcr4U32964.10, Jcr4S09539.10, Jcr4U28989.30, Jcr4S13811.30, Jcr4S03043.70, Jcr4S11396.40, Jcr4S00631.70, Jcr4S15883.40, Jcr4S25494.10, Jcr4S04481.20, Jcr4S16611.10, Jcr4S26883.10, Jcr4S00026.10, Jcr4S01309.30, Jcr4U28894.20, Jcr4S00752.50, Jcr4S03872.40, Jcr4S01274.80, Jcr4S06258.20, Jcr4U28882.10, Jcr4S25753.10,
Jcr4S20649.10, Jcr4S06937.10, Jcr4S00075.130, Jcr4S02301.20, Jcr4S10346.20, Jcr4S00805.10, Jcr4U31564.10, Jcr4S19681.20, Jcr4S02569.30, Jcr4S06285.50, Jcr4S24065.10, Jcr4U29620.10, Jcr4S12596.10, Jcr4S03655.20, Jcr4S21568.10, Jcr4S03772.40, Jcr4U34526.10, Jcr4S07126.10, Jcr4S24512.20, Jcr4S09309.10, Jcr4S07267.70, Jcr4S01680.10, Jcr4S01572.10, Jcr4S00559.10, Jcr4S17040.10,
Jcr4S20916.30, Jcr4S17021.10, Jcr4S04945.20, Jcr4S20449.10, Jcr4U34547.10, Jcr4S01906.70, Jcr4S11461.40, Jcr4S11320.10, Jcr4S03772.50, Jcr4S07265.20, Jcr4S19681.30, Jcr4S02985.110, Jcr4S01551.20, Jcr4S09376.20, Jcr4S03840.30, Jcr4S01624.50, Jcr4S26857.10, Jcr4S08358.10, Jcr4S01801.40, Jcr4S08015.30, Jcr4S15905.20, Jcr4S18400.10, Jcr4S07060.30, Jcr4S00220.40, Jcr4S09695.10,
Jcr4S00872.20, Jcr4S25988.30, Jcr4S12931.10, Jcr4S08171.10, Jcr4S06469.10, Jcr4S01168.40, Jcr4S28543.10, Jcr4U30210.10, Jcr4S10509.30, Jcr4U29038.40, Jcr4S08963.20, Jcr4S13694.50, Jcr4S28260.20, Jcr4S24804.10, Jcr4S17001.10, Jcr4U30764.10, Jcr4S18635.10, Jcr4S28554.30, Jcr4S09873.20, Jcr4S20309.20, Jcr4S00262.70, Jcr4S11546.20, Jcr4S21462.30, Jcr4S00969.50, Jcr4S15687.10,
Jcr4S20987.10, Jcr4U31595.10, Jcr4S21446.20, Jcr4U38120.10, Jcr4S18800.10, Jcr4S25079.10, Jcr4S09770.50, Jcr4S20804.20, Jcr4S00848.70, Jcr4S10963.50, Jcr4S00240.150, Jcr4S07409.10, Jcr4S19200.10, Jcr4S12944.20, Jcr4S12756.20, Jcr4S03817.40, Jcr4S11573.20, Jcr4S09710.10, Jcr4S09589.20, Jcr4S05515.20, Jcr4S00858.70, Jcr4S20641.30, Jcr4S20191.20, Jcr4S00880.80, Jcr4U31611.10,
Jcr4S01080.20, Jcr4S26772.20, Jcr4S05478.30, Jcr4U30642.10, Jcr4U28980.30, Jcr4S00919.40, Jcr4S18036.10, Jcr4S00742.70, Jcr4S25964.20, Jcr4S13130.20, Jcr4S20743.10, Jcr4U31905.10, Jcr4S01286.70, Jcr4S11255.10, Jcr4S03986.20, Jcr4S16086.20, Jcr4S13660.10, Jcr4S12903.10, Jcr4U32787.10, Jcr4S23736.10, Jcr4S20853.10, Jcr4U31228.20, Jcr4S04787.10, Jcr4S16120.20, Jcr4S00304.40,
Jcr4U34359.10, Jcr4S19708.10, Jcr4S04767.20, Jcr4S16748.10, Jcr4S02464.50, Jcr4S20654.10, Jcr4S16731.20, Jcr4U28858.10, Jcr4S00101.170, Jcr4S25504.10, Jcr4S08676.20, Jcr4S01947.40, Jcr4S09330.10, Jcr4S08220.30, Jcr4S00123.30, Jcr4U28881.30, Jcr4S11661.10, Jcr4S16063.40, Jcr4S03562.10, Jcr4S12335.20, Jcr4S00487.20, Jcr4S11445.10, Jcr4S00247.60, Jcr4S15841.10, Jcr4S16615.50,
Jcr4S05922.30, Jcr4U29304.20, Jcr4S17900.10, Jcr4S15690.10, Jcr4S03548.20, Jcr4S05454.40, Jcr4U28922.40, Jcr4S05494.10, Jcr4U30702.20, Jcr4S11542.40, Jcr4U33448.10, Jcr4S01636.50, Jcr4S28633.20, Jcr4S09917.10, Jcr4S07105.40, Jcr4U28917.30, Jcr4S02321.40, Jcr4S15540.10, Jcr4U34707.10, Jcr4S06744.10, Jcr4S27146.20, Jcr4S06267.30, Jcr4S00089.10, Jcr4S03824.50, Jcr4S13022.20,
Jcr4S12554.20, Jcr4U31879.10, Jcr4S20288.10, Jcr4S28583.10, Jcr4S10814.20, Jcr4S01184.60, Jcr4U28946.40, Jcr4S01774.60, Jcr4S24326.10, Jcr4S00199.100, Jcr4S08327.40, Jcr4U33767.10, Jcr4S11225.10, Jcr4U31038.20, Jcr4S01850.20, Jcr4S13081.20, Jcr4S10652.10, Jcr4S09352.40, Jcr4S11409.10, Jcr4S01322.70, Jcr4S07515.10, Jcr4S00160.120, Jcr4S11265.30, Jcr4S00079.110, Jcr4S03864.60,
Jcr4S25536.10, Jcr4S13694.20, Jcr4S11141.20, Jcr4S11015.60, Jcr4S13259.10, Jcr4S09686.10, Jcr4U34517.10, Jcr4S12896.10, Jcr4S00969.60, Jcr4S26150.10, Jcr4S00481.90, Jcr4S00590.20, Jcr4S07652.20, Jcr4S21513.10, Jcr4S27323.10, Jcr4S11330.10, Jcr4S01621.70, Jcr4S20467.10, Jcr4S05920.10, Jcr4S08198.10, Jcr4S07809.10, Jcr4S13598.20, Jcr4S07672.20, Jcr4S08193.30, Jcr4S13532.30,
Jcr4S08927.10, Jcr4S26680.10, Jcr4S16333.20, Jcr4S11516.30, Jcr4U30380.10, Jcr4S26582.20, Jcr4S28423.20, Jcr4S00112.10, Jcr4U32734.10, Jcr4S00168.10, Jcr4S16687.20, Jcr4S00059.160, Jcr4S05641.20, Jcr4S20928.10, Jcr4S02392.10, Jcr4S28398.10, Jcr4S09715.30, Jcr4S21302.40, Jcr4S13807.20, Jcr4U29165.10, Jcr4U29194.10, Jcr4S09110.10, Jcr4S20294.10, Jcr4U31689.10, Jcr4S05316.30,
Jcr4S27322.10, Jcr4U35820.20, Jcr4S11042.30, Jcr4S27917.30, Jcr4U29015.40, Jcr4S26185.10, Jcr4S07435.10, Jcr4S18348.10, Jcr4S28277.10, Jcr4U31988.10, Jcr4S19961.10, Jcr4S10913.20, Jcr4S20672.30, Jcr4S09420.10, Jcr4U28943.10, Jcr4S26396.10, Jcr4S09689.30, Jcr4S26716.20, Jcr4S26796.10, Jcr4S15819.10, Jcr4S16358.20, Jcr4S16863.30, Jcr4S00312.50, Jcr4S16028.20, Jcr4S06256.20,
Jcr4U29147.10, Jcr4S00273.120, Jcr4S04362.40, Jcr4S07282.30, Jcr4S26473.10, Jcr4S20158.30, Jcr4S09833.10, Jcr4S16702.10, Jcr4S04746.20, Jcr4S07876.10, Jcr4S04258.30, Jcr4S09549.10, Jcr4S12839.10, Jcr4S07063.30, Jcr4S07169.20, Jcr4S03262.10, Jcr4S26978.10, Jcr4S04149.80, Jcr4S05833.10, Jcr4S20424.10, Jcr4S03863.30, Jcr4S03444.10, Jcr4S19858.10, Jcr4S20312.30, Jcr4S00478.50,
Jcr4S14119.20, Jcr4S16063.20, Jcr4S16844.10, Jcr4S26546.20, Jcr4S20048.40, Jcr4S01159.60, Jcr4S25511.10, Jcr4U29244.10, Jcr4S00285.60, Jcr4S16747.10, Jcr4S15446.10, Jcr4U32520.10, Jcr4S19386.10, Jcr4S14674.20, Jcr4U32315.10, Jcr4S00348.50, Jcr4S20040.30, Jcr4S01537.10, Jcr4S16722.10, Jcr4S01652.30, Jcr4S00297.70, Jcr4S21005.10, Jcr4S00545.60, Jcr4S04765.20, Jcr4S07163.10,
Jcr4S01662.50, Jcr4S12974.30, Jcr4S10996.20, Jcr4S20549.10, Jcr4U34588.10, Jcr4S10822.10, Jcr4S13532.20, Jcr4S10971.20, Jcr4S00649.60, Jcr4S19066.20, Jcr4S28087.10, Jcr4U37674.10, Jcr4U30617.10, Jcr4S02140.80, Jcr4U30318.10, Jcr4S21600.30, Jcr4S28630.20, Jcr4S16995.40, Jcr4S09685.10, Jcr4S05854.10, Jcr4S11405.20, Jcr4S00049.100, Jcr4U31358.10, Jcr4S02542.20, Jcr4S02510.20,
Jcr4S11254.30, Jcr4S13822.10, Jcr4S13683.10, Jcr4S20071.20, Jcr4S28526.30, Jcr4S16807.20, Jcr4S00562.20, Jcr4S10144.10, Jcr4S21169.20, Jcr4S00401.100, Jcr4S05082.10, Jcr4S03627.20, Jcr4S26014.10, Jcr4U29007.10, Jcr4U29599.10, Jcr4S16706.20, Jcr4S02015.50, Jcr4S25951.20, Jcr4S24562.10, Jcr4S06972.30, Jcr4U31198.10, Jcr4S07267.40, Jcr4S24861.10, Jcr4S19305.20, Jcr4S09342.20,
Jcr4S14196.20, Jcr4S02650.60, Jcr4S15456.10, Jcr4S09810.10, Jcr4S06021.50, Jcr4S13174.10, Jcr4S21372.20, Jcr4S09348.10, Jcr4S18863.10, Jcr4S01923.20, Jcr4S20880.10, Jcr4S08234.10, Jcr4S02531.10, Jcr4S09409.20, Jcr4U28932.20, Jcr4S26863.30, Jcr4S11265.20, Jcr4S21358.30, Jcr4S03864.20, Jcr4S06943.20, Jcr4S13619.20, Jcr4S03235.60, Jcr4S11529.20, Jcr4S02840.10, Jcr4U31238.20,
Jcr4S02456.70, Jcr4S04511.40, Jcr4S20934.10, Jcr4S00502.90, Jcr4S26001.20, Jcr4S06674.10, Jcr4U37988.10, Jcr4S03847.50, Jcr4S18646.10, Jcr4S27376.10, Jcr4S09186.10, Jcr4S13668.10, Jcr4U32001.10, Jcr4S13433.10, Jcr4S04353.20, Jcr4S17685.10, Jcr4S09186.20, Jcr4S01384.10, Jcr4S04797.30, Jcr4S07158.20, Jcr4S15258.10, Jcr4S09175.10, Jcr4S01690.70, Jcr4S09472.10, Jcr4S04379.10,
Jcr4S01254.50, Jcr4S04944.10, Jcr4S07798.30, Jcr4S27898.20, Jcr4S16067.20, Jcr4S08185.30, Jcr4S04275.10, Jcr4U33168.10, Jcr4S11551.10, Jcr4S00661.100, Jcr4S12539.20, Jcr4S13323.40, Jcr4S11054.20, Jcr4S06321.50, Jcr4S13738.20, Jcr4S00103.70, Jcr4S20682.10, Jcr4S04368.10, Jcr4S13516.30, Jcr4S01683.20, Jcr4S02942.60, Jcr4S02083.50, Jcr4S02669.30, Jcr4S21344.40, Jcr4S05394.10,
Jcr4S10663.10, Jcr4S06147.30, Jcr4S00011.220, Jcr4S09652.20, Jcr4S15240.20, Jcr4S13532.40, Jcr4S06251.10, Jcr4S07711.10, Jcr4S04873.40, Jcr4S00458.150, Jcr4S20312.40, Jcr4U29149.10, Jcr4S26411.10, Jcr4S16706.40, Jcr4S00306.30, Jcr4U35437.10, Jcr4U29532.10, Jcr4S26609.20, Jcr4S15949.10, Jcr4U30393.10, Jcr4S28471.30

Regulon: Jcr4S00414.40 targets
